# RNA biosynthesis > transcriptional regulation > C2C2 transcription factor superfamily > transcription factor (YABBY)

Organism: Quercus lobata
Source: MapMan bin assignment (PLAZA 5.0)

Genes assigned to this bin (6):
AFO, CRC, LOC115972324, QL01p019166, QL03p059337, YAB5

Identifier: 15.5.1.4
Parent bin: RNA biosynthesis > transcriptional regulation > C2C2 transcription factor superfamily
